RNA biosynthesis > transcriptional regulation > Homeobox  transcription factor superfamily > transcription factor (zf-HD)
Zostera marina, MapMan bin assignment (PLAZA 5.0)

Identifier: 15.5.3.12
Parent bin: RNA biosynthesis > transcriptional regulation > Homeobox  transcription factor superfamily

Genes assigned to this bin (9):
- Zosma01g00410
- Zosma01g28690
- Zosma01g29450
- Zosma02g04200
- Zosma02g19320
- Zosma03g33430
- Zosma04g14310
- Zosma05g10060
- Zosma05g25990
